A KEGG organism pathway
Organism: Yersinia mollaretii (Prokaryotes > Bacteria > Enterobacteria > Yersinia)
Derived from the reference map by orthology, which does not show that the pathway is active here.

Reaction sequence 1:
1. 5-Phospho-alpha-D-ribose 1-diphosphate <=> 1-(5-Phospho-D-ribosyl)-ATP. 1-(5-Phospho-D-ribosyl)-ATP + Diphosphate <=> ATP + 5-Phospho-alpha-D-ribose 1-diphosphate (R01071, EC 2.4.2.17). Catalysed by ATP phosphoribosyltransferase: hisG (HRD69_12980).
2. 1-(5-Phospho-D-ribosyl)-ATP => Phosphoribosyl-AMP. 1-(5-Phospho-D-ribosyl)-ATP + H2O <=> Phosphoribosyl-AMP + Diphosphate (R04035, EC 3.6.1.31). Catalysed by phosphoribosyl-AMP cyclohydrolase / phosphoribosyl-ATP pyrophosphohydrolase: HRD69_12945.
3. Phosphoribosyl-AMP => 5-(5-Phospho-D-ribosylaminoformimino)-1-(5-phosphoribosyl)-imidazole-4-carboxamide. Phosphoribosyl-AMP + H2O <=> 5-(5-Phospho-D-ribosylaminoformimino)-1-(5-phosphoribosyl)-imidazole-4-carboxamide (R04037, EC 3.5.4.19). Catalysed by phosphoribosyl-AMP cyclohydrolase / phosphoribosyl-ATP pyrophosphohydrolase: HRD69_12945.
4. 5-(5-Phospho-D-ribosylaminoformimino)-1-(5-phosphoribosyl)-imidazole-4-carboxamide <=> N-(5'-Phospho-D-1'-ribulosylformimino)-5-amino-1-(5''-phospho-D-ribosyl)-4-imidazolecarboxamide (R04640, EC 5.3.1.16). Catalysed by phosphoribosylformimino-5-aminoimidazole carboxamide ribotide isomerase: hisA (HRD69_12955).
5. N-(5'-Phospho-D-1'-ribulosylformimino)-5-amino-1-(5''-phospho-D-ribosyl)-4-imidazolecarboxamide => D-erythro-1-(Imidazol-4-yl)glycerol 3-phosphate. N-(5'-Phospho-D-1'-ribulosylformimino)-5-amino-1-(5''-phospho-D-ribosyl)-4-imidazolecarboxamide + L-Glutamine <=> D-erythro-1-(Imidazol-4-yl)glycerol 3-phosphate + 1-(5'-Phosphoribosyl)-5-amino-4-imidazolecarboxamide + L-Glutamate (R04558, EC 4.3.2.10). Catalysed by imidazole glycerol-phosphate synthase subunit HisF: hisF (HRD69_12950); imidazole glycerol-phosphate synthase subunit HisH: hisH (HRD69_12960).
6. D-erythro-1-(Imidazol-4-yl)glycerol 3-phosphate => 3-(Imidazol-4-yl)-2-oxopropyl phosphate. D-erythro-1-(Imidazol-4-yl)glycerol 3-phosphate <=> 3-(Imidazol-4-yl)-2-oxopropyl phosphate + H2O (R03457, EC 4.2.1.19). Catalysed by imidazoleglycerol-phosphate dehydratase / histidinol-phosphatase: hisB (HRD69_12965).
7. 3-(Imidazol-4-yl)-2-oxopropyl phosphate <=> L-Histidinol phosphate. L-Histidinol phosphate + 2-Oxoglutarate <=> 3-(Imidazol-4-yl)-2-oxopropyl phosphate + L-Glutamate (R03243, EC 2.6.1.9). Catalysed by histidinol-phosphate aminotransferase: hisC (HRD69_12970).
8. L-Histidinol phosphate => L-Histidinol. L-Histidinol phosphate + H2O <=> L-Histidinol + Orthophosphate (R03013, EC 3.1.3.15). Catalysed by imidazoleglycerol-phosphate dehydratase / histidinol-phosphatase: hisB; histidinol-phosphatase: HRD69_18315.
9. L-Histidinol => L-Histidinal. L-Histidinol + NAD+ <=> L-Histidinal + NADH + H+ (R03012, EC 1.1.1.23). Catalysed by histidinol dehydrogenase: hisD (HRD69_12975).
10. L-Histidinal => L-Histidine. L-Histidinal + H2O + NAD+ <=> L-Histidine + NADH + H+ (R01163, EC 1.1.1.23). Catalysed by histidinol dehydrogenase: hisD.

Reaction sequence 2:
1. L-Histidine => Urocanate. L-Histidine <=> Urocanate + Ammonia (R01168, EC 4.3.1.3). Catalysed by histidine ammonia-lyase: hutH (HRD69_05110).
2. Urocanate => 4-Imidazolone-5-propanoate. 4-Imidazolone-5-propanoate <=> Urocanate + H2O (R02914, EC 4.2.1.49). Catalysed by urocanate hydratase: hutU (HRD69_05115).
3. 4-Imidazolone-5-propanoate => N-Formimino-L-glutamate. 4-Imidazolone-5-propanoate + H2O <=> N-Formimino-L-glutamate (R02288, EC 3.5.2.7). Catalysed by imidazolonepropionase: HRD69_16875.
4. N-Formimino-L-glutamate => N-Formyl-L-glutamate. N-Formimino-L-glutamate + H2O <=> N-Formyl-L-glutamate + Ammonia (R02286, EC 3.5.3.13). Catalysed by formimidoylglutamate deiminase: HRD69_16865.
5. N-Formyl-L-glutamate => L-Glutamate. N-Formyl-L-glutamate + H2O <=> Formate + L-Glutamate (R00525, EC 3.5.1.68). Catalysed by N-formylglutamate deformylase: hutG (HRD69_16880).

Further reactions:
  L-Glutamate + L-Cysteine => gamma-L-Glutamyl-L-cysteine. ATP + L-Glutamate + L-Cysteine <=> ADP + Orthophosphate + gamma-L-Glutamyl-L-cysteine (R00894, EC 6.3.2.2). Catalysed by glutamate---cysteine ligase: gshA (HRD69_10015).

The pathway described above: Histidine metabolism - Yersinia mollaretii
KEGG pathway ymo00340
Class: Metabolism > Amino acid metabolism

Modules complete in this genome:
  Histidine biosynthesis, PRPP => histidine (M00026)
  Histidine degradation, histidine => N-formiminoglutamate => glutamate (M00045)
